Organism: Reichenbachiella agariperforans. Proteins placed by automatic annotation (unreviewed entries).

Sub-pathway: sirohydrochlorin from precorrin-2
Step 1 of 1: precorrin-2 dehydrogenase (EC 1.3.1.76). Genes: SAMN04488028_10634 (A0A1M6TGJ1)
  precorrin-2 + NAD(+) = sirohydrochlorin + NADH + 2 H(+) [RHEA:15613]

Pathway: siroheme biosynthesis (porphyrin-containing compound metabolism) in Reichenbachiella agariperforans.
